Fatty acid beta-oxidation in Anopheles quadriannulatus

Class: Lipid metabolism. Proteins placed by automatic annotation (unreviewed entries).

Member: carnitine O-palmitoyltransferase (EC 2.3.1.21). Genes: AQUA007009 (A0A182XB12)
  (R)-carnitine + hexadecanoyl-CoA = O-hexadecanoyl-(R)-carnitine + CoA [RHEA:12661]
Member: enoyl-CoA hydratase (EC 4.2.1.17); 3-hydroxyacyl-CoA dehydrogenase (EC 1.1.1.35); long-chain-3-hydroxyacyl-CoA dehydrogenase (EC 1.1.1.211). Genes: AQUA003643 (A0A182X1H4)
  a (3S)-3-hydroxyacyl-CoA = a (2E)-enoyl-CoA + H2O [RHEA:16105]
  a (3S)-3-hydroxyacyl-CoA + NAD(+) = a 3-oxoacyl-CoA + NADH + H(+) [RHEA:22432]
  a 4-saturated-(3S)-3-hydroxyacyl-CoA = a (3E)-enoyl-CoA + H2O [RHEA:20724]
  (3S)-hydroxyhexadecanoyl-CoA + NAD(+) = 3-oxohexadecanoyl-CoA + NADH + H(+) [RHEA:31159]
  (3S)-hydroxydecanoyl-CoA + NAD(+) = 3-oxodecanoyl-CoA + NADH + H(+) [RHEA:31187]
  (3S)-hydroxyoctanoyl-CoA + NAD(+) = 3-oxooctanoyl-CoA + NADH + H(+) [RHEA:31195]
  (3S)-hydroxyhexadecanoyl-CoA = (2E)-hexadecenoyl-CoA + H2O [RHEA:31163]
  (3S)-3-hydroxydodecanoyl-CoA = (2E)-dodecenoyl-CoA + H2O [RHEA:31075]
  (3S)-hydroxyoctanoyl-CoA = (2E)-octenoyl-CoA + H2O [RHEA:31199]
  (3S)-hydroxytetradecanoyl-CoA + NAD(+) = 3-oxotetradecanoyl-CoA + NADH + H(+) [RHEA:31167]
  (3S)-3-hydroxydodecanoyl-CoA + NAD(+) = 3-oxododecanoyl-CoA + NADH + H(+) [RHEA:31179]
  1'-[1,2-di-(9Z,12Z-octadecadienoyl)-sn-glycero-3-phospho]-3'-[1-(9Z,12Z-octadecadienoyl)-sn-glycero-3-phospho]-glycerol + hexadecanoyl-CoA = 1'-[1,2-di-(9Z,12Z-octadecadienoyl)-sn-glycero-3-phospho]-3'-[1-(9Z,12Z-octadecadienoyl)-2-hexadecanoyl-sn-glycero-3-phospho]-glycerol + CoA [RHEA:43680]
  a long-chain (3S)-3-hydroxy fatty acyl-CoA + NAD(+) = a long-chain 3-oxo-fatty acyl-CoA + NADH + H(+) [RHEA:52656]
  1'-[1,2-di-(9Z,12Z-octadecadienoyl)-sn-glycero-3-phospho]-3'-[1-(9Z,12Z-octadecadienoyl)-sn-glycero-3-phospho]-glycerol + (9Z)-octadecenoyl-CoA = 1'-[1,2-di-(9Z,12Z-octadecadienoyl)-sn-glycero-3-phospho]-3'-[1-(9Z,12Z-octadecadienoyl)-2-(9Z-octadecenoyl)-sn-glycero-3-phospho]-glycerol + CoA [RHEA:43676]
  1'-[1,2-di-(9Z,12Z-octadecadienoyl)-sn-glycero-3-phospho]-3'-[1-(9Z,12Z-octadecadienoyl)-sn-glycero-3-phospho]-glycerol + (9Z,12Z)-octadecadienoyl-CoA = 1',3'-bis-[1,2-di-(9Z,12Z-octadecadienoyl)-sn-glycero-3-phospho]-glycerol + CoA [RHEA:43672]
Member. Genes: AQUA006985 (A0A182XAY7), AQUA008247 (A0A182XEJ4), AQUA011497 (A0A182XNP7)
  4,8-dimethylnonanoyl-CoA + (R)-carnitine = O-4,8-dimethylnonanoyl-(R)-carnitine + CoA [RHEA:44860]
Member. Genes: AQUA006825 (A0A182XAI5)
  (3E,5Z)-octadienoyl-CoA = (2E,4E)-octadienoyl-CoA [RHEA:45244]
  (3E,5Z,8Z,11Z,14Z)-eicosapentaenoyl-CoA = (2E,4E,8Z,11Z,14Z)-eicosapentaenoyl-CoA [RHEA:45224]
Other members. Genes: AQUA004854 (A0A182X4X6)
